Coenzyme metabolism > S-adenosyl methionine (SAM) cycle > S-adenosyl methionine synthetase (MAT)
Manihot esculenta, MapMan bin assignment (MapMan store resource 540)

Identifier: 7.3.1
Parent bin: Coenzyme metabolism > S-adenosyl methionine (SAM) cycle

Genes assigned to this bin (6):
- LOC110621201 (S-adenosylmethionine synthase 3)
- LOC110613058 (S-adenosylmethionine synthase 1)
- LOC110613582 (S-adenosylmethionine synthase 1)
- LOC110623206 (S-adenosylmethionine synthase 3)
- LOC110621264 (S-adenosylmethionine synthase 2)
- LOC110615129 (S-adenosylmethionine synthase 1)
